7,8-dihydroneopterin triphosphate biosynthesis in Streptomyces hainanensis

Class: Cofactor biosynthesis. Proteins placed by automatic annotation (unreviewed entries).

Sub-pathway: 7,8-dihydroneopterin triphosphate from GTP
Step 1 of 1: GTP cyclohydrolase I (EC 3.5.4.16). Genes: folE (E1283_08175, A0A4V2Y3M8)
  GTP + H2O = 7,8-dihydroneopterin 3'-triphosphate + formate + H(+) [RHEA:17473]
